Formation of the non-canonical BAF (ncBAF) complex

Organism: Sus scrofa
Source: Reactome R-SSC-9933947

Inferred computationally, by protein orthology, from the curated human pathway; names of forms and residue numbers follow that pathway's proteins.

Parent pathway: SWI/SNF chromatin remodelers

References, PMID: 30397315, 27376689, 30510198, 29374058, 33143733, 33053319, 30343899

Steps in order:

Step 1. BICRA, BICRAL and BRD9 bind SMARCC dimer:SMARCDs
Inputs: BICRA, BICRAL + SMARCC dimer:SMARCDs + BRD9
Outputs: SMARCC dimer:SMARCDs:BICRAs:BRD9
Takes place in: nucleoplasm
Where:
  BICRA, BICRAL = any of BICRA, BICRAL
  SMARCC dimer:SMARCDs = complex of SMARCD1,2,3, SMARCC dimers
  SMARCD1,2,3 = any of SMARCD1, SMARCD2, SMARCD3
  SMARCC dimers = any of SMARCC1 dimer, SMARCC1:SMARCC2 dimer, SMARCC2 dimer
  SMARCC1 dimer = complex of 2 SMARCC1
  SMARCC1:SMARCC2 dimer = complex of SMARCC2, SMARCC1
  SMARCC2 dimer = complex of 2 SMARCC2
  SMARCC dimer:SMARCDs:BICRAs:BRD9 = complex of BICRA, BICRAL, SMARCC dimer:SMARCDs, BRD9
References, PMID: 30466442, 21555454, 30397315, 38135679, 29374058, 30343899, 33053319, 26365797, 22464331
Follows, from another pathway: SMARCC binds SMARCD (in Formation of the polybromo-BAF (pBAF) complex); SMARCE1 and SMARCB1 bind SMARCC dimer:SMARCDs (in Formation of the polybromo-BAF (pBAF) complex)
Leads to: step 2

Step 2. SS18-containing ATPase complex binds SMARCC dimer:SMARCDs:BICRAs:BRD9
Inputs: SMARCC dimer:SMARCDs:BICRAs:BRD9 + SS18 ATPase complex
Outputs: ncBAF
Takes place in: nucleoplasm
Where:
  SS18 ATPase complex = complex of ACTB, BCL7A,B,C, SS18,SS18L1, SMARCA4, ACTL6A
  BCL7A,B,C = any of BCL7A, BCL7B, BCL7C
  SS18,SS18L1 = any of SS18, SS18L1
  ncBAF = complex of BICRA, BICRAL, SMARCC dimer:SMARCDs, BRD9, SS18 ATPase complex
References, PMID: 32001526, 33053319, 30343899, 38081975

Genes (16): ACTB, ACTL6A, BCL7A, BCL7B, BCL7C, BICRA, BICRAL, BRD9, SMARCA4, SMARCC1, SMARCC2, SMARCD1, SMARCD2, SMARCD3, SS18, SS18L1